Pathway: Mismatch repair - Mannheimia sp. USDA-ARS-USMARC-1261
KEGG pathway mvr03430
Organism: Mannheimia sp. USDA-ARS-USMARC-1261 (Prokaryotes > Bacteria > other Gammaproteobacteria > Mannheimia)
Derived from the reference map by orthology, which does not show that the pathway is active here.
Class: Genetic Information Processing > Replication and repair

Genes:
- X781_23190: DNA mismatch repair protein mutS [K03555]
- X781_21150: DNA mismatch repair protein mutL [K03572]
- X781_16440: DNA mismatch repair protein mutH [K03573]
- X781_18290: DNA helicase II [K03657; EC 5.6.2.4]
- X781_12600: Exodeoxyribonuclease I [K01141; EC 3.1.11.1]
- X781_9300: Exodeoxyribonuclease 7 large subunit [K03601; EC 3.1.11.6]
- X781_9160: hypothetical protein [K03602; EC 3.1.11.6]
- X781_10680: Single-stranded-DNA-specific exonuclease recJ [K07462; EC 3.1.-.-]
- X781_14030: Single-stranded DNA-binding protein [K03111]
- X781_9380: Single-stranded DNA-binding protein [K03111]
- X781_7210: DNA polymerase III subunit alpha [K02337; EC 2.7.7.7]
- X781_18500: DNA polymerase III subunit beta [K02338; EC 2.7.7.7]
- X781_7740: DNA polymerase III subunit gamma/tau [K02343; EC 2.7.7.7]
- X781_14450: DNA polymerase III subunit delta [K02340; EC 2.7.7.7]
- X781_2270: DNA polymerase III subunit delta [K02341; EC 2.7.7.7]
- X781_18120: DNA polymerase III, epsilon subunit [K02342; EC 2.7.7.7]
- X781_8300: Exonuclease domain in DNA-polymerase alpha and epsilon chain [K02342; EC 2.7.7.7]
- X781_3960: DNA polymerase III subunit chi [K02339; EC 2.7.7.7]
- X781_3680: DNA polymerase III psi subunit protein [K02344; EC 2.7.7.7]
- X781_18220: DNA ligase [K01972; EC 6.5.1.2]
- X781_16800: Dam [K06223; EC 2.1.1.72]
- X781_22010: Modification methylase EcoRV [K06223; EC 2.1.1.72]
